FMN biosynthesis in Terriglobus roseus

Class: Cofactor biosynthesis. Proteins placed by automatic annotation (unreviewed entries).

Sub-pathway: FMN from riboflavin (ATP route)
Step 1 of 1: riboflavin kinase (EC 2.7.1.26); FAD synthase (EC 2.7.7.2). Genes: SAMN05444167_2669 (A0A1G7M276)
  riboflavin + ATP = FMN + ADP + H(+) [RHEA:14357]
  FMN + ATP + H(+) = FAD + diphosphate [RHEA:17237]
